EMBL GEMs Gordonia polyisoprenivorans VH2: Amino Acid Metabolism
Organism: Gordonia polyisoprenivorans VH2
4 reactions and 6 genes.
The model file names no subsystems; reactions are grouped by the subsystem or pathway that their identifiers have in BiGG, VMH, KEGG or MetaCyc, so a group may be only a fragment of its pathway.

1. L-alanine dehydrogenase, EC 1.4.1.1
   L-Alanine + H2O + Nicotinamide adenine dinucleotide -> H+ + Nicotinamide adenine dinucleotide - reduced + Ammonium + Pyruvate  (cytosol)
   Genes: ald [WP_006371379_1]

2. Pyridoxal-5-phosphate synthase
   Glyceraldehyde 3-phosphate + L-Glutamine + Alpha-D-Ribose 5-phosphate -> L-Glutamate + H+ + 3 H2O + Phosphate + Pyridoxal 5'-phosphate  (cytosol)
   Genes: pdxS [WP_006370207_1] and pdxT [WP_014359884_1]

3. Ornithine transacetylase, EC 2.3.1.35
   N2-Acetyl-L-ornithine + L-Glutamate <-> N-Acetyl-L-glutamate + Ornithine  (cytosol)
   Genes: GPOL_RS08380 [WP_014359542_1] or argJ [WP_014360215_1]

4. PUTA3, EC 1.2.1.88
   L-Glutamate 5-semialdehyde + H2O + Nicotinamide adenine dinucleotide -> L-Glutamate + 2 H+ + Nicotinamide adenine dinucleotide - reduced  (cytosol)
   Genes: GPOL_RS23545 [WP_006371637_1]

Genes: ald, GPOL_RS08380, argJ, pdxS, pdxT, GPOL_RS23545